Organism: Eutrema salsugineum
Source: PlantRegMap
Method: promoter motif matches that lie in conserved elements or pass the FunTFBS conservation filter

Targets with a functional binding site (FunTFBS) (9):
Thhalv10012943m.g, Thhalv10014801m.g, Thhalv10002437m.g, Thhalv10023585m.g, Thhalv10003823m.g, Thhalv10021694m.g, Thhalv10027488m.g, Thhalv10023894m.g, Thhalv10025612m.g

Targets with a motif in a conserved element (56):
Thhalv10013507m.g, Thhalv10009638m.g, Thhalv10007823m.g, Thhalv10008631m.g, Thhalv10007003m.g, Thhalv10013570m.g, Thhalv10023732m.g, Thhalv10006513m.g, Thhalv10019942m.g, Thhalv10025148m.g, Thhalv10023151m.g, Thhalv10013759m.g, Thhalv10012520m.g, Thhalv10014792m.g, Thhalv10026937m.g, Thhalv10001486m.g, Thhalv10011678m.g, Thhalv10029349m.g, Thhalv10003378m.g, Thhalv10016711m.g, Thhalv10023854m.g, Thhalv10012992m.g, Thhalv10021794m.g, Thhalv10000497m.g, Thhalv10003561m.g,
Thhalv10027596m.g, Thhalv10014597m.g, Thhalv10007261m.g, Thhalv10011049m.g, Thhalv10025950m.g, Thhalv10026173m.g, Thhalv10018643m.g, Thhalv10019613m.g, Thhalv10005461m.g, Thhalv10005986m.g, Thhalv10021277m.g, Thhalv10027271m.g, Thhalv10010343m.g, Thhalv10001527m.g, Thhalv10026328m.g, Thhalv10027222m.g, Thhalv10009677m.g, Thhalv10017914m.g, Thhalv10025955m.g, Thhalv10009228m.g, Thhalv10022092m.g, Thhalv10014068m.g, Thhalv10001623m.g, Thhalv10012564m.g, Thhalv10015643m.g,
Thhalv10028312m.g, Thhalv10027176m.g, Thhalv10002175m.g, Thhalv10026984m.g, Thhalv10024233m.g, Thhalv10025886m.g

Regulon: Thhalv10024708m.g targets
